Gut microbiome atlas model msp_0885: Reactions with no subsystem (part 2 of 2)
Organism: unclassified Roseburia (metagenomic species pangenome msp_0885)
370 reactions.

181. Lysophospholipase L1 (2-acylglycerophosphotidate, n-C16:0) (periplasm), EC 3.1.1.5
   H2O + 1-hexadecanoyl-sn-glycerol 3-phosphate → H+ + Glycerol-3-phosphate + Palmitate  (cytosol)

182. glycerol-3-phosphate acyltransferase (C16:1), EC 2.3.1.15
   Glycerol-3-phosphate + Hexadecenoyl-ACP → ACP + 1-hexadec-9-enoyl-sn-glycerol 3-phosphate  (cytosol)

183. 1-hexadec-7-enoyl-sn-glycerol 3-phosphate O-acyltransferase (n-C16:1), EC 2.3.1.51
   Hexadecenoyl-ACP + 1-hexadec-9-enoyl-sn-glycerol 3-phosphate → ACP + 1,2-dihexadec-9-enoyl-sn-glycerol 3-phosphate  (cytosol)

184. Lysophospholipase L1 (2-acylglycerophosphotidate, n-C16:1) (periplasm), EC 3.1.1.5
   H2O + 1-hexadec-9-enoyl-sn-glycerol 3-phosphate → H+ + Glycerol-3-phosphate + hexadecenoate  (cytosol)

185. glycerol-3-phosphate acyltransferase (C18:0), EC 2.3.1.15
   Glycerol-3-phosphate + Octadecanoyl-ACP → ACP + 1-octadecanoyl-sn-glycerol 3-phosphate  (cytosol)

186. 1-octadecanoyl-sn-glycerol 3-phosphate O-acyltransferase (n-C18:0), EC 2.3.1.51
   Octadecanoyl-ACP + 1-octadecanoyl-sn-glycerol 3-phosphate → ACP + 1,2-dioctadecanoyl-sn-glycerol 3-phosphate  (cytosol)

187. Lysophospholipase L1 (2-acylglycerophosphotidate, n-C18:0) (periplasm), EC 3.1.1.5
   H2O + 1-octadecanoyl-sn-glycerol 3-phosphate → H+ + Glycerol-3-phosphate + ocdca  (cytosol)

188. palmitoyl-glycerol-3-phosphate O-acyltransferase, EC 2.3.1.15
   Glycerol-3-phosphate + Palmitoyl-CoA → CoA + 1-hexadecanoyl-sn-glycerol 3-phosphate  (cytosol)

189. palmitoyl-1-acylglycerol-3-phosphate O-acyltransferase, EC 2.3.1.51
   Palmitoyl-CoA + 1-hexadecanoyl-sn-glycerol 3-phosphate → CoA + 1,2-dihexadecanoyl-sn-glycerol 3-phosphate  (cytosol)

190. fatty-acid-CoA ligase (octadecanoate transport via vectoral Co-A coupling), EC 6.2.1.3
   ATP + CoA + H+ + ocdca → PPi + AMP + strcoa  (cytosol)

191. stearoyl-1-acylglycerol-3-phosphate O-acyltransferase, EC 2.3.1.51
   strcoa + 1-octadecanoyl-sn-glycerol 3-phosphate → CoA + 1,2-dioctadecanoyl-sn-glycerol 3-phosphate  (cytosol)

192. fatty-acid-CoA ligase (hexadecenoate transport via vectoral Co-A coupling), EC 6.2.1.3
   ATP + CoA + H+ + hexadecenoate → PPi + AMP + Hexadecenoyl-CoA  (cytosol)

193. myristoyl-1-acylglycerol-3-phosphate O-acyltransferase, EC 2.3.1.51
   Myristoyl-CoA + 1-tetradecanoyl-sn-glycerol 3-phosphate → CoA + 1,2-ditetradecanoyl-sn-glycerol 3-phosphate  (cytosol)

194. fatty-acid-CoA ligase (dodecanoate transport via vectoral Co-A coupling), EC 6.2.1.3
   ATP + CoA + H+ + ddca → PPi + AMP + Lauroyl-CoA  (cytosol)

195. fatty-acid-CoA ligase (octadecenoate transport via vectoral Co-A coupling), EC 6.2.1.3
   ATP + CoA + H+ + octadecenoate → PPi + AMP + Octadecenoyl-CoA  (cytosol)

196. Lysophospholipase L1 (2-acylglycerophosphotidate, n-C14:1) (periplasm), EC 3.1.1.5
   H2O + 1-tetradec-7-enoyl-sn-glycerol 3-phosphate → H+ + Glycerol-3-phosphate + tetradecenoate  (cytosol)

197. fatty-acid-CoA ligase (tetradecenoate transport via vectoral Co-A coupling), EC 6.2.1.3
   ATP + CoA + H+ + tetradecenoate → PPi + AMP + Tetradecenoyl-CoA  (cytosol)

198. cysteine synthase (Thiosulfate), EC 4.2.99.8, 2.5.1.47, 2.5.1.49
   H2S2O3 + O-Acetyl-L-serine + trdrd → Acetate + Sulfite + L-Cysteine + trdox  (cytosol)

199. Chloride:hydrogen-peroxide oxidoreductase, EC 1.11.1.10
   H2O2 + 2 Cl- + 2 RH ⇌ 2 H2O + 2 RCl  (cytosol)

200. rxn05778, EC 1.4.1.1, 1.4.1.2, 1.4.1.3, 1.4.1.4, 1.4.1.5, 1.4.1.7, 1.4.1.8, 1.4.1.9, 1.4.1.10, 1.4.1.12, 1.4.1.15, 1.4.1.19, 1.4.1.20
   NADH + NH3 + 2-Oxo acid → H2O + NAD + alpha-Amino acid  (cytosol)

201. rxn05779, EC 1.4.1.1, 1.4.1.2, 1.4.1.3, 1.4.1.4, 1.4.1.5, 1.4.1.7, 1.4.1.8, 1.4.1.9, 1.4.1.10, 1.4.1.12, 1.4.1.15, 1.4.1.19, 1.4.1.20
   NADPH + NH3 + 2-Oxo acid → H2O + NADP + alpha-Amino acid  (cytosol)

202. Acyl phosphate phosphohydrolase, EC 3.6.1.7
   H2O + Acyl phosphate → Phosphate + Carboxylic acid + 2 H+  (cytosol)

203. Secondary_alcohol:NAD+ oxidoreductase, EC 1.1.1.1
   NADH + H+ + Ketone → NAD + Secondary alcohol  (cytosol)

204. Dethiobiotin:sulfur sulfurtransferase, EC 2.8.1.6
   2 S-Adenosyl-L-methionine + S + Dethiobiotin → 2 L-Methionine + BIOT + 2 5'-Deoxyadenosine  (cytosol)

205. Formate acetyltransferase-glycine, EC 1.97.1.4
   S-Adenosyl-L-methionine + Dihydroflavodoxin + [Formate C-acetyltransferase]-glycine ⇌ L-Methionine + 5'-Deoxyadenosine + Flavodoxin semiquinone + [Formate C-acetyltransferase]-glycin-2-yl radical  (cytosol)

206. L-Histidinal:NAD+ oxidoreductase, EC 1.1.1.23
   2 NADH + H+ + L-Histidine → H2O + 2 NAD + L-Histidinal  (cytosol)

207. 2-Lysophosphatidylcholine acylhydrolase, EC 3.1.1.5
   2 H2O + Lecithin → 2 Carboxylic acid + 2 H+ + Glycerophosphocholine  (cytosol)

208. acyl-[acyl-carrier-protein]:NAD+ oxidoreductase, EC 1.3.1.9
   NADH + H+ + trans-2,3-Dehydroacyl-[acyl-carrier protein] → NAD + Acyl-[acyl-carrier protein]  (cytosol)

209. Acyl-[acyl-carrier protein]:NADP+ oxidoreductase (A-specific), EC 1.3.1.10, 1.3.1.39
   NADPH + H+ + trans-2,3-Dehydroacyl-[acyl-carrier protein] → NADP + Acyl-[acyl-carrier protein]  (cytosol)

210. NADH:ubiquinone oxidoreductase, EC 1.6.5.3
   NADH + H+ + Q → NAD + QH2  (cytosol)

211. 1-Haloalkane halidohydrolase, EC 3.8.1.5
   H2O + 1-Haloalkane ⇌ H+ + 1-Alcohol + Halide  (cytosol)

212. Protein glutamine amidohydrolase, EC 3.5.1.44
   H2O + Protein glutamine → NH3 + Protein glutamate  (cytosol)

213. rxn06285, EC 2.1.1.72
   S-Adenosyl-L-methionine + DNA adenine → S-Adenosyl-homocysteine + H+ + DNA 6-methylaminopurine  (cytosol)

214. tRNA-uridine uracilmutase, EC 5.4.99.12
   tRNA uridine → tRNA pseudouridine  (cytosol)

215. (3R)-3-Hydroxyacyl-CoA hydro-lyase, EC 4.2.1.17
   (R)-3-Hydroxyacyl-CoA ⇌ H2O + cis-2,3-Dehydroacyl-CoA  (cytosol)

216. ADP-D-ribosyl-[dinitrogen reductase] ADPribosylhydrolase, EC 3.2.2.24
   H2O + ADP-D-ribosyl-[dinitrogen reductase] ⇌ ADP-D-ribose + [Dinitrogen reductase]  (cytosol)

217. tRNA-guanine:queuine tRNA-ribosyltransferase, EC 2.4.2.29
   Base Q + tRNA guanine → H+ + Guanine + tRNA queuine  (cytosol)

218. S-(2-Hydroxyacyl)glutathione hydrolase, EC 3.1.2.6
   H2O + S-(2-Hydroxyacyl)glutathione → GSH + 2-Hydroxy carboxylate  (cytosol)

219. Aminoacyl-tRNA aminoacylhydrolase, EC 3.1.1.29
   H2O + N-Substituted aminoacyl-tRNA → H+ + tRNA + N-Substituted amino acid  (cytosol)

220. 2'-Deoxyribonucleoside triphosphate:oxydized-thioredoxin, EC 1.17.4.2
   Ribonucleoside triphosphate + trdrd → H2O + 2'-Deoxyribonucleoside triphosphate + trdox  (cytosol)

221. Digalactosyl-diacylglycerol galactohydrolase, EC 3.2.1.22
   H2O + DGDG → Galactose + MGDG  (cytosol)

222. D-Galactosyl-N-acetyl-D-galactosaminyl-(N-acetylneuraminyl)-D-, EC 3.2.1.23
   H2O + GM1 → Galactose + GM2  (cytosol)

223. Cyanoglycoside glucohydrolase, EC 3.2.1.21
   H2O + Cyanoglycoside → D-Glucose + Cyanohydrin  (cytosol)

224. rxn06889, EC 1.1.1.1
   cis-3-Chloro-2-propene-1-ol → 2 H+ + cis-3-Chloroallyl aldehyde  (cytosol)

225. rubredoxin:superoxide oxidoreductase, EC 1.15.1.2
   2 H+ + O2- + Reduced rubredoxin ⇌ H2O2 + Oxidized rubredoxin  (cytosol)

226. rxn07056, EC 3.5.1.1, 3.5.1.2, 3.5.1.3, 3.5.1.4, 3.5.1.5, 3.5.1.6, 3.5.1.12, 3.5.1.19, 3.5.1.20, 3.5.1.29, 3.5.1.30, 3.5.1.35, 3.5.1.38, 3.5.1.42, 3.5.1.43, 3.5.1.44
   H2O + Amide → NH3 + Carboxylic acid  (cytosol)

227. rxn07059, EC 3.5.3.5, 3.5.3.6, 3.5.3.9, 3.5.3.12, 3.5.3.13
   NH3 + Amide → H2O + H+ + Amidines  (cytosol)

228. rxn07846, EC 4.6.1.-
   2 GTP ⇌ 2 PPi + cdiGMP  (cytosol)

229. cyclic bis(3->5')diguanylate 3-guanylylhydrolase, EC 3.1.4.52
   H2O + cdiGMP ⇌ 5'-Phosphoguanylyl(3'->5')guanosine  (cytosol)

230. 3-oxoacyl-[acyl-carrier-protein] reductase (n-C12:1), EC 1.1.1.100
   NADPH + H+ + 3-oxo-cis-dodec-5-enoyl-[acyl-carrier protein] → NADP + (R)-3-hydroxy-cis-dodec-5-enoyl-[acyl-carrier protein]  (cytosol)

231. 3-oxoacyl-[acyl-carrier-protein] reductase (n-C14:1), EC 1.1.1.100
   NADPH + H+ + 3-oxo-cis-myristol-7-eoyl-[acyl-carrier protein] → NADP + (R)-3-hydroxy-cis-myristol-7-eoyl-[acyl-carrier protein]  (cytosol)

232. 3-oxoacyl-[acyl-carrier-protein] reductase (n-C16:1), EC 1.1.1.100
   NADPH + H+ + 3-oxo-cis-palm-9-eoyl-[acyl-carrier protein] → NADP + (R)-3-hydroxy-cis-palm-9-eoyl-[acyl-carrier protein]  (cytosol)

233. 3-oxoacyl-[acyl-carrier-protein] reductase (n-C18:0), EC 1.1.1.100
   NADPH + H+ + 3-Oxooctadecanoyl-[acyl-carrier protein] → NADP + R-3-Hydroxyoctadecanoyl-acyl-carrierprotein-  (cytosol)

234. 3-oxoacyl-[acyl-carrier-protein] reductase (n-C18:1), EC 1.1.1.100
   NADPH + H+ + 3-oxo-cis-vacc-11-enoyl-[acyl-carrier protein] → NADP + (R)-3-hydroxy-cis-vacc-11-enoyl-[acyl-carrier protein]  (cytosol)

235. 3-oxoacyl-[acyl-carrier-protein] reductase (n-C4:0), EC 1.1.1.100
   NADPH + H+ + Acetoacetyl-ACP → NADP + (R)-3-Hydroxyacyl-[acyl-carrier protein]  (cytosol)

236. Biotin synthase, EC 2.8.1.6
   S-Adenosyl-L-methionine + S + Dethiobiotin → L-Methionine + H+ + BIOT + 5'-Deoxyadenosine  (cytosol)

237. diacylglycerol kinase (n-C12:0), EC 2.7.1.107
   ATP + 1,2-Diacyl-sn-glycerol didodecanoyl → ADP + 1,2-didodecanoyl-sn-glycerol 3-phosphate  (cytosol)

238. diacylglycerol kinase (n-C14:0), EC 2.7.1.107
   ATP + 1,2-Diacyl-sn-glycerol ditetradecanoyl → ADP + 1,2-ditetradecanoyl-sn-glycerol 3-phosphate  (cytosol)

239. diacylglycerol kinase (n-C14:1), EC 2.7.1.107
   ATP + 1,2-Diacyl-sn-glycerol ditetradec-7-enoyl → ADP + 1,2-ditetradec-7-enoyl-sn-glycerol 3-phosphate  (cytosol)

240. diacylglycerol kinase (n-C16:0), EC 2.7.1.107
   ATP + 1,2-Diacyl-sn-glycerol dihexadecanoyl → ADP + 1,2-dihexadecanoyl-sn-glycerol 3-phosphate  (cytosol)

241. diacylglycerol kinase (n-C16:1), EC 2.7.1.107
   ATP + 1,2-Diacyl-sn-glycerol dihexadec-9-enoyl → ADP + 1,2-dihexadec-9-enoyl-sn-glycerol 3-phosphate  (cytosol)

242. diacylglycerol kinase (n-C18:0), EC 2.7.1.107
   ATP + 1,2-Diacyl-sn-glycerol dioctadecanoyl → ADP + 1,2-dioctadecanoyl-sn-glycerol 3-phosphate  (cytosol)

243. diacylglycerol kinase (n-C18:1), EC 2.7.1.107
   ATP + 1,2-Diacyl-sn-glycerol dioctadec-11-enoyl → ADP + 1,2-dioctadec-11-enoyl-sn-glycerol 3-phosphate  (cytosol)

244. enoyl-[acyl-carrier-protein] reductase (NADH) (n-C12:1), EC 1.3.1.9
   NADH + H+ + trans-3-cis-5-dodecenoyl-[acyl-carrier protein] → NAD + cis-dodec-5-enoyl-[acyl-carrier protein]  (cytosol)

245. enoyl-[acyl-carrier-protein] reductase (NADPH) (n-C12:1), EC 1.3.1.10
   NADPH + H+ + trans-3-cis-5-dodecenoyl-[acyl-carrier protein] → NADP + cis-dodec-5-enoyl-[acyl-carrier protein]  (cytosol)

246. enoyl-[acyl-carrier-protein] reductase (NADH) (n-C14:1), EC 1.3.1.9
   NADH + H+ + trans-3-cis-7-myristoleoyl-[acyl-carrier protein] → NAD + Tetradecenoyl-ACP  (cytosol)

247. enoyl-[acyl-carrier-protein] reductase (NADPH) (n-C14:1), EC 1.3.1.10
   NADPH + H+ + trans-3-cis-7-myristoleoyl-[acyl-carrier protein] → NADP + Tetradecenoyl-ACP  (cytosol)

248. enoyl-[acyl-carrier-protein] reductase (NADH) (n-C16:1), EC 1.3.1.9
   NADH + H+ + trans-3-cis-9-palmitoleoyl-[acyl-carrier protein] → NAD + Hexadecenoyl-ACP  (cytosol)

249. enoyl-[acyl-carrier-protein] reductase (NADPH) (n-C16:1), EC 1.3.1.10
   NADPH + H+ + trans-3-cis-9-palmitoleoyl-[acyl-carrier protein] → NADP + Hexadecenoyl-ACP  (cytosol)

250. enoyl-[acyl-carrier-protein] reductase (NADH) (n-C18:0), EC 1.3.1.9
   NADH + H+ + trans-octadec-2-enoyl-[acyl-carrier protein] → NAD + Octadecanoyl-ACP  (cytosol)

251. enoyl-[acyl-carrier-protein] reductase (NADPH) (n-C18:0), EC 1.3.1.10
   NADPH + H+ + trans-octadec-2-enoyl-[acyl-carrier protein] → NADP + Octadecanoyl-ACP  (cytosol)

252. enoyl-[acyl-carrier-protein] reductase (NADH) (n-C18:1), EC 1.3.1.9
   NADH + H+ + trans-3-cis-11-vacceoyl-[acyl-carrier protein] → NAD + Octadecenoyl-ACP  (cytosol)

253. enoyl-[acyl-carrier-protein] reductase (NADPH) (n-C18:1), EC 1.3.1.10
   NADPH + H+ + trans-3-cis-11-vacceoyl-[acyl-carrier protein] → NADP + Octadecenoyl-ACP  (cytosol)

254. 3-hydroxyacyl-CoA dehydratase (3-hydroxyoctadecanoyl-CoA), EC 4.2.1.17
   H2O + (2E)-Octadecenoyl-CoA → (S)-3-Hydroxyoctadecanoyl-CoA  (cytosol)

255. fatty-acid-CoA ligase (decanoate transport via vectoral Co-A coupling), EC 6.2.1.3
   ATP + CoA + H+ + Decanoate → PPi + AMP + Decanoyl-CoA  (cytosol)

256. fatty-acid-CoA ligase (hexanoate transport via vectoral Co-A coupling), EC 6.2.1.3
   ATP + CoA + H+ + Hexanoate → PPi + AMP + Hexanoyl-CoA  (cytosol)

257. fatty-acid-CoA ligase (octanoate transport via vectoral Co-A coupling), EC 6.2.1.3
   ATP + CoA + H+ + octanoate → PPi + AMP + Octanoyl-CoA  (cytosol)

258. Lysophospholipase L1 (2-acylglycerophosphoethanolamine, n-C12:0) (periplasm), EC 3.1.1.5
   H2O + 1-Acyl-sn-glycero-3-phosphoethanolamine dodecanoyl → H+ + Glycerophosphoethanolamine + ddca  (cytosol)

259. Lysophospholipase L1 (2-acylglycerophosphoethanolamine, n-C14:0) (periplasm), EC 3.1.1.5
   H2O + 1-Acyl-sn-glycero-3-phosphoethanolamine tetradecanoyl → H+ + Glycerophosphoethanolamine + Myristic acid  (cytosol)

260. Lysophospholipase L1 (2-acylglycerophosphoethanolamine, n-C14:1) (periplasm), EC 3.1.1.5
   H2O + 1-Acyl-sn-glycero-3-phosphoethanolamine tetradec-7-enoyl → H+ + Glycerophosphoethanolamine + tetradecenoate  (cytosol)

261. Lysophospholipase L1 (2-acylglycerophosphoethanolamine, n-C16:0) (periplasm), EC 3.1.1.5
   H2O + 1-Acyl-sn-glycero-3-phosphoethanolamine hexadecanoyl → H+ + Palmitate + Glycerophosphoethanolamine  (cytosol)

262. Lysophospholipase L1 (2-acylglycerophosphoethanolamine, n-C16:1) (periplasm), EC 3.1.1.5
   H2O + 1-Acyl-sn-glycero-3-phosphoethanolamine hexadec-9-enoyl → H+ + Glycerophosphoethanolamine + hexadecenoate  (cytosol)

263. Lysophospholipase L1 (2-acylglycerophosphoethanolamine, n-C18:0) (periplasm), EC 3.1.1.5
   H2O + H+ + L-2-Lysophosphatidylethanolamine → Glycerophosphoethanolamine + ocdca  (cytosol)

264. Lysophospholipase L1 (2-acylglycerophosphoethanolamine, n-C18:1) (periplasm), EC 3.1.1.5
   H2O + L-2-Lysophosphatidylethanolamine → H+ + Glycerophosphoethanolamine + octadecenoate  (cytosol)

265. Lysophospholipase L1 (2-acylglycerophosphoglycerol, n-C12:0) (periplasm), EC 3.1.1.5
   H2O + 1-Acyl-sn-glycero-3-phosphoglycerol dodecanoyl → H+ + ddca + Glycerophosphoglycerol  (cytosol)

266. Lysophospholipase L1 (2-acylglycerophosphoglycerol, n-C14:0) (periplasm), EC 3.1.1.5
   H2O + 1-Acyl-sn-glycero-3-phosphoglycerol tetradecanoyl → H+ + Glycerophosphoglycerol + Myristic acid  (cytosol)

267. Lysophospholipase L1 (2-acylglycerophosphoglycerol, n-C14:1) (periplasm), EC 3.1.1.5
   H2O + 1-Acyl-sn-glycero-3-phosphoglycerol tetradec-7-enoyl → H+ + Glycerophosphoglycerol + tetradecenoate  (cytosol)

268. Lysophospholipase L1 (2-acylglycerophosphoglycerol, n-C16:0) (periplasm), EC 3.1.1.5
   H2O + 1-Acyl-sn-glycero-3-phosphoglycerol hexadecanoyl → H+ + Palmitate + Glycerophosphoglycerol  (cytosol)

269. Lysophospholipase L1 (2-acylglycerophosphoglycerol, n-C16:1) (periplasm), EC 3.1.1.5
   H2O + 1-Acyl-sn-glycero-3-phosphoglycerol hexadec-9-enoyl → H+ + Glycerophosphoglycerol + hexadecenoate  (cytosol)

270. Lysophospholipase L1 (2-acylglycerophosphoglycerol, n-C18:0) (periplasm), EC 3.1.1.5
   H2O + 1-Acyl-sn-glycero-3-phosphoglycerol octadecanoyl → H+ + ocdca + Glycerophosphoglycerol  (cytosol)

271. Lysophospholipase L1 (2-acylglycerophosphoglycerol, n-C18:1) (periplasm), EC 3.1.1.5
   H2O + 1-Acyl-sn-glycero-3-phosphoglycerol octadec-11-enoyl → H+ + Glycerophosphoglycerol + octadecenoate  (cytosol)

272. Lysophospholipase L2 (2-acylglycerophosphotidate, n-C12:0), EC 3.1.1.5
   H2O + 2-dodecanoyl-sn-glycerol 3-phosphate → H+ + Glycerol-3-phosphate + ddca  (cytosol)

273. Lysophospholipase L2 (2-acylglycerophosphotidate, n-C14:0), EC 3.1.1.5
   H2O + 2-tetradecanoyl-sn-glycerol 3-phosphate → H+ + Glycerol-3-phosphate + Myristic acid  (cytosol)

274. Lysophospholipase L2 (2-acylglycerophosphotidate, n-C14:1), EC 3.1.1.5
   H2O + 2-tetradec-7-enoyl-sn-glycerol 3-phosphate → H+ + Glycerol-3-phosphate + tetradecenoate  (cytosol)

275. Lysophospholipase L2 (2-acylglycerophosphotidate, n-C16:0), EC 3.1.1.5
   H2O + 2-hexadecanoyl-sn-glycerol 3-phosphate → H+ + Glycerol-3-phosphate + Palmitate  (cytosol)

276. Lysophospholipase L2 (2-acylglycerophosphotidate, n-C16:1), EC 3.1.1.5
   H2O + 2-hexadec-9-enoyl-sn-glycerol 3-phosphate → H+ + Glycerol-3-phosphate + hexadecenoate  (cytosol)

277. Lysophospholipase L2 (2-acylglycerophosphotidate, n-C18:0), EC 3.1.1.5
   H2O + 2-octadecanoyl-sn-glycerol 3-phosphate → H+ + Glycerol-3-phosphate + ocdca  (cytosol)

278. Lysophospholipase L2 (2-acylglycerophosphotidate, n-C18:1), EC 3.1.1.5
   H2O + 2-octadec-11-enoyl-sn-glycerol 3-phosphate → H+ + Glycerol-3-phosphate + octadecenoate  (cytosol)

279. Lysophospholipase L2 (2-acylglycerophosphoethanolamine, n-C12:0), EC 3.1.1.5
   H2O + 2-Acyl-sn-glycero-3-phosphoethanolamine dodecanoyl → H+ + Glycerophosphoethanolamine + ddca  (cytosol)

280. Lysophospholipase L2 (2-acylglycerophosphoethanolamine, n-C14:0), EC 3.1.1.5
   H2O + 2-Acyl-sn-glycero-3-phosphoethanolamine tetradecanoyl → H+ + Glycerophosphoethanolamine + Myristic acid  (cytosol)

281. Lysophospholipase L2 (2-acylglycerophosphoethanolamine, n-C14:1), EC 3.1.1.5
   H2O + 2-Acyl-sn-glycero-3-phosphoethanolamine tetradec-7-enoyl → H+ + Glycerophosphoethanolamine + tetradecenoate  (cytosol)

282. Lysophospholipase L2 (2-acylglycerophosphoethanolamine, n-C16:0), EC 3.1.1.5
   H2O + 2-Acyl-sn-glycero-3-phosphoethanolamine (n-C16:0) → H+ + Palmitate + Glycerophosphoethanolamine  (cytosol)

283. Lysophospholipase L2 (2-acylglycerophosphoethanolamine, n-C16:1), EC 3.1.1.5
   H2O + 2-Acyl-sn-glycero-3-phosphoethanolamine hexadec-9-enoyl → H+ + Glycerophosphoethanolamine + hexadecenoate  (cytosol)

284. Lysophospholipase L2 (2-acylglycerophosphoethanolamine, n-C18:0), EC 3.1.1.5
   H2O + 2-Acyl-sn-glycero-3-phosphoethanolamine (n-C18:0) → H+ + Glycerophosphoethanolamine + ocdca  (cytosol)

285. Lysophospholipase L2 (2-acylglycerophosphoethanolamine, n-C18:1), EC 3.1.1.5
   H2O + 2-Acyl-sn-glycero-3-phosphoethanolamine octadec-11-enoyl → H+ + Glycerophosphoethanolamine + octadecenoate  (cytosol)

286. Lysophospholipase L2 (2-acylglycerophosphoglycerol, n-C12:0), EC 3.1.1.5
   H2O + 2-Acyl-sn-glycero-3-phosphoglycerol dodecanoyl → H+ + ddca + Glycerophosphoglycerol  (cytosol)

287. Lysophospholipase L2 (2-acylglycerophosphoglycerol, n-C14:0), EC 3.1.1.5
   H2O + 2-Acyl-sn-glycero-3-phosphoglycerol tetradecanoyl → H+ + Glycerophosphoglycerol + Myristic acid  (cytosol)

288. Lysophospholipase L2 (2-acylglycerophosphoglycerol, n-C14:1), EC 3.1.1.5
   H2O + 2-Acyl-sn-glycero-3-phosphoglycerol tetradec-7-enoyl → H+ + Glycerophosphoglycerol + tetradecenoate  (cytosol)

289. Lysophospholipase L2 (2-acylglycerophosphoglycerol, n-C16:0), EC 3.1.1.5
   H2O + 2-Acyl-sn-glycero-3-phosphoglycerol hexadecanoyl → H+ + Palmitate + Glycerophosphoglycerol  (cytosol)

290. Lysophospholipase L2 (2-acylglycerophosphoglycerol, n-C16:1), EC 3.1.1.5
   H2O + 2-Acyl-sn-glycero-3-phosphoglycerol hexadec-9-enoyl → H+ + Glycerophosphoglycerol + hexadecenoate  (cytosol)

291. Lysophospholipase L2 (2-acylglycerophosphoglycerol, n-C18:0), EC 3.1.1.5
   H2O + 2-Acyl-sn-glycero-3-phosphoglycerol octadecanoyl → H+ + ocdca + Glycerophosphoglycerol  (cytosol)

292. Lysophospholipase L2 (2-acylglycerophosphoglycerol, n-C18:1), EC 3.1.1.5
   H2O + 2-Acyl-sn-glycero-3-phosphoglycerol octadec-11-enoyl → H+ + Glycerophosphoglycerol + octadecenoate  (cytosol)

293. Lysyl-tRNA synthetase, EC 6.1.1.6
   ATP + L-Lysine + H+ + tRNA(Lys) → PPi + AMP + L-Lysine-tRNA (Lys)  (cytosol)

294. murein L,D-carboxypeptidase (murein5px4p) (periplasm), EC 3.4.17.13
   H2O + two disacharide linked murein units, pentapeptide crosslinked tetrapeptide (A2pm->D-ala) (middle of chain) ⇌ Ala-Ala + two disacharide linked murein units, tripeptide crosslinked tetrapeptide (A2pm->D-ala) (middle of chain)  (cytosol)

295. murein L,D-carboxypeptidase (murein5p5p) (periplasm), EC 3.4.17.13
   H2O + two linked disacharide pentapeptide murein units (uncrosslinked, middle of chain) ⇌ Ala-Ala + two linked disacharide pentapeptide and tripeptide murein units (uncrosslinked, middle of chain)  (cytosol)

296. 5'-nucleotidase (dIMP), EC 3.1.3.5
   H2O + dIMP → Phosphate + H+ + Deoxyinosine  (cytosol)

297. Nucleoside triphosphate tripolyhydrolase, EC 3.1.5.1
   H2O + GTP → H+ + Guanosine + Triphosphate  (cytosol)

298. phosphoadenylyl-sulfate reductase (glutaredoxin), EC 1.8.4.8
   3-phosphoadenylylsulfate + glutaredoxin (reduced) → Adenosine 3-5-bisphosphate + Sulfite + glutaredoxin (oxidized)  (cytosol)

299. Adenosine 3',5'-bisphosphate 3'(2')-phosphohydrolase, EC 3.1.3.7
   H2O + Adenosine 3-5-bisphosphate → Phosphate + AMP + H+  (cytosol)

300. polyphosphate kinase, EC 2.7.4.1
   ATP + Phosphate + H+ ⇌ ADP + PPi  (cytosol)

301. Sulfate adenyltransferase, EC 2.7.7.4
   H2O + ATP + GTP + Sulfate → Phosphate + PPi + GDP + APS  (cytosol)

302. APSPTi, EC 1.8.4.10
   APS + trdrd → AMP + Sulfite + trdox  (cytosol)

303. UDP-N-acetyl-D-galactosamine pyrophosphohydrolase (periplasm), EC 3.6.1.45
   H2O + UDP-N-acetyl-D-galactosamine → UMP + N-Acetyl-D-galactosamine 1-phosphate  (cytosol)

304. UDP-N-acetyl-D-glucosamine pyrophosphohydrolase (periplasm), EC 3.6.1.45
   H2O + UDP-N-acetylglucosamine → UMP + N-Acetyl-D-glucosamine1-phosphate  (cytosol)

305. UDPgalactose pyrophosphohydrolase, EC 3.6.1.45
   H2O + UDP-galactose → UMP + D-Galactose 1-phosphate  (cytosol)

306. UDP-D-glucuronate pyrophosphohydrolase (periplasm), EC 3.6.1.45
   H2O + UDPglucuronate → UMP + D-Glucuronate 1-phosphate  (cytosol)

307. 1,4-alpha-glucan branching enzyme, EC 2.4.1.18
   Amylose ⇌ Glycogen  (cytosol)

308. cpd00155 phosphorylase, EC 2.4.1.1
   Phosphate + H+ + Glycogen ⇌ Glucose-1-phosphate + glycogen(n-1)  (cytosol)

309. glycogen phosphorylase, EC 2.4.1.1
   Phosphate + H+ + branching glycogen ⇌ Glucose-1-phosphate + glycogen(n-1)branch  (cytosol)

310. glycogen synthase (ADPGlc), EC 2.4.1.21
   ADPglucose + glycogen(n-1) ⇌ ADP + Glycogen  (cytosol)

311. 1,4-alpha-glucan branching enzyme (glycogen -> bglycogen), EC 2.4.1.18
   Glycogen ⇌ branching glycogen  (cytosol)

312. glutamate-5-semialdehyde dehydrogenase, EC 1.2.1.41
   NADH + L-Glutamyl 5-phosphate ⇌ NAD + Phosphate + L-Glutamate5-semialdehyde  (cytosol)

313. fatty-acid--CoA ligase (n-C26:0), peroxisomal, EC 6.2.1.3
   ATP + CoA + H+ + hexacosanoate → PPi + AMP + Hexacosanoyl-CoA  (cytosol)

314. fatty-acid--CoA ligase (n-C24:0), peroxisomal, EC 6.2.1.3
   ATP + CoA + H+ + tetracosanoate → PPi + AMP + Lignoceroyl-CoA  (cytosol)

315. fatty-acid--CoA ligase (octadecynoate), EC 6.2.1.3
   ATP + CoA + H+ + octadecynoate → PPi + AMP + Octadecynoyl-CoA  (cytosol)

316. 3-hydroxyacyl-CoA dehydratase (3-hydroxyhexacosyl-CoA), peroxisomal, EC 4.2.1.17
   H2O + trans-Hexacos-2-enoyl-CoA ⇌ (S)-3-Hydroxyhexacosyl-CoA  (cytosol)

317. biotin synthase, EC 2.8.1.6
   S + Dethiobiotin → 2 H+ + BIOT  (cytosol)

318. 4-amino-5-hydroxymethyl-2-methylpyrimidine synthetase
   AIR → Phosphate + Glycolaldehyde + Toxopyrimidine  (cytosol)

319. dihydroxy-acid dehydratase (2,3-dihydroxy-3-methylpentanoate), EC 4.2.1.9
   2,3-Dihydroxy-3-methylvalerate → H2O + (R)-2-Oxo-3-methylpentanoate  (cytosol)

320. alpha-amylase, EC 3.2.1.1
   Starch ⇌ Dextrin  (cytosol)

321. alpha-N-arabinofuranosidase, EC 3.2.1.55
   2 H2O + Arabinan ⇌ 3 L-Arabinose  (cytosol)

322. xylan 1,4-beta-xylosidase, EC 3.2.1.37
   H2O + 1,4-beta-D-Xylan ⇌ Xylose  (cytosol)

323. fatty-acid--CoA ligase (Iso-C16:1), EC 6.2.1.3
   ATP + CoA + Fatty acid (Iso-C16:1) → PPi + AMP + Iso-C16:1 CoA  (cytosol)

324. fatty-acid--CoA ligase (anteiso-C17:1), EC 6.2.1.3
   ATP + CoA + Fatty acid (Anteiso-C17:1) → PPi + AMP + Anteiso-C17:1 CoA  (cytosol)

325. fatty-acid--CoA ligase (Iso-C17:1), EC 6.2.1.3
   ATP + CoA + Fatty acid (Iso-C17:1) → PPi + AMP + Iso-C17:1 CoA  (cytosol)

326. dCMP deaminase (CMP), EC 3.5.4.12
   H2O + CMP + H+ → NH3 + UMP  (cytosol)

327. NAD kinase (GTP), EC 2.7.1.23
   NAD + GTP → NADP + GDP  (cytosol)

328. NAD kinase (dGTP), EC 2.7.1.23
   NAD + dGTP → NADP + dGDP  (cytosol)

329. NAD kinase (dTTP), EC 2.7.1.23
   NAD + TTP → NADP + dTDP  (cytosol)

330. cob(I)alamin adenosyltransferase, EC 2.5.1.17
   H2O + ATP + Cbl ⇌ Phosphate + PPi + Calomide  (cytosol)

331. CDP-glycerol:poly(glycerophosphate) glycerophosphotransferase, EC 2.7.8.12
   45 CDPglycerol + N-Acetyl-beta-D-mannosaminyl-1,4-N-acetyl-D- glucosaminyldiphosphoundecaprenol → 45 CMP + Prenol-45n teichoic acid  (cytosol)

332. Teichoic acid (unsubstituted) export, EC 3.6.3.40
   Prenol-45n teichoic acid + Peptidoglycan polymer (n-1 subunits) → Undecaprenylphosphate + glycerol teichoic acid (n=45), linked, unsubstituted  (cytosol)

333. Teichoic acid (D-alanine substituted) export, EC 3.6.3.40
   Prenol-45n teichoic acid-alanine substituted + Peptidoglycan polymer (n-1 subunits) → Undecaprenylphosphate + glycerol teichoic acid (n=45), linked, D-ala substituted  (cytosol)

334. isoheptadecanoyl-Diacylglycerol kinase, EC 2.7.1.107
   ATP + 1,2-Diisoheptadecanoyl-sn-glycerol → ADP + 1,2-diisoheptadecanoyl-sn-glycerol 3-phosphate  (cytosol)

335. anteisoheptadecanoyl-Diacylglycerol kinase, EC 2.7.1.107
   ATP + 1,2-Dianteisoheptadecanoyl-sn-glycerol → ADP + 1,2-dianteisoheptadecanoyl-sn-glycerol 3-phosphate  (cytosol)

336. isotetradecanoyl-Diacylglycerol kinase, EC 2.7.1.107
   ATP + 1,2-Diisotetradecanoyl-sn-glycerol → ADP + 1,2-diisotetradecanoyl-sn-glycerol 3-phosphate  (cytosol)

337. isopentadecanoyl-Diacylglycerol kinase, EC 2.7.1.107
   ATP + 1,2-Diisopentadecanoyl-sn-glycerol → ADP + 1,2-diisopentadecanoyl-sn-glycerol 3-phosphate  (cytosol)

338. anteisopentadecanoyl-Diacylglycerol kinase, EC 2.7.1.107
   ATP + 1,2-Dianteisopentadecanoyl-sn-glycerol → ADP + 1,2-dianteisopentadecanoyl-sn-glycerol 3-phosphate  (cytosol)

339. isohexadecanoyl-Diacylglycerol kinase, EC 2.7.1.107
   ATP + 1,2-Diisohexadecanoyl-sn-glycerol → ADP + 1,2-diisohexadecanoyl-sn-glycerol 3-phosphate  (cytosol)

340. palmitoyl-lipoteichoic acid synthesis (n=24), linked, unsubstituted, EC 2.7.8.12
   24 CDPglycerol + Diglucosyl-1,2 dipalmitoylglycerol → 24 CMP + Palmitoyllipoteichoic acid (n=24), linked, unsubstituted  (cytosol)

341. myristoyl-lipoteichoic acid synthesis (n=24), linked, unsubstituted, EC 2.7.8.12
   24 CDPglycerol + Diglucosyl-1,2 dimyristoylglycerol → 24 CMP + Myristoyllipoteichoic acid (n=24), linked, unsubstituted  (cytosol)

342. stearoyl-lipoteichoic acid synthesis (n=24), linked, unsubstituted, EC 2.7.8.12
   24 CDPglycerol + Diglucosyl-1,2 distearoylglycerol → 24 CMP + Stearoyllipoteichoic acid (n=24), linked, unsubstituted  (cytosol)

343. isoheptadecanoyl-lipoteichoic acid synthesis (n=24), linked, unsubstituted, EC 2.7.8.12
   24 CDPglycerol + Diglucosyl-1,2 diisoheptadecanoylglycerol → 24 CMP + Isoheptadecanoyllipoteichoic acid (n=24), linked, unsubstituted  (cytosol)

344. anteisoheptadecanoyl-lipoteichoic acid synthesis (n=24), linked, unsubstituted, EC 2.7.8.12
   24 CDPglycerol + Diglucosyl-1,2 dianteisoheptadecanoylglycerol → 24 CMP + Anteisoheptadecanoyllipoteichoic acid (n=24), linked, unsubstituted  (cytosol)

345. isotetradecanoyl-lipoteichoic acid synthesis (n=24), linked, unsubstituted, EC 2.7.8.12
   24 CDPglycerol + Diglucosyl-1,2 diisotetradecanoylglycerol → 24 CMP + Isotetradecanoyllipoteichoic acid (n=24), linked, unsubstituted  (cytosol)

346. isopentadecanoyl-lipoteichoic acid synthesis (n=24), linked, unsubstituted, EC 2.7.8.12
   24 CDPglycerol + Diglucosyl-1,2 diisopentadecanoylglycerol → 24 CMP + Isopentadecanoyllipoteichoic acid (n=24), linked, unsubstituted  (cytosol)

347. anteisopentadecanoyl-lipoteichoic acid synthesis (n=24), linked, unsubstituted, EC 2.7.8.12
   24 CDPglycerol + Diglucosyl-1,2 dianteisopentadecanoylglycerol → 24 CMP + Anteisopentadecanoyllipoteichoic acid (n=24), linked, unsubstituted  (cytosol)

348. isohexadecanoyl-lipoteichoic acid synthesis (n=24), linked, unsubstituted, EC 2.7.8.12
   24 CDPglycerol + Diglucosyl-1,2 diisohexadecanoylglycerol → 24 CMP + Isohexadecanoyllipoteichoic acid (n=24), linked, unsubstituted  (cytosol)

349. fatty-acid--CoA ligase (Iso-C14:0), EC 6.2.1.3
   ATP + CoA + H+ + fa1 → PPi + AMP + Iso-C14:0 CoA  (cytosol)

350. fatty-acid--CoA ligase (anteiso-C15:0), EC 6.2.1.3
   ATP + CoA + H+ + fa4 → PPi + AMP + Anteiso-C15:0 CoA  (cytosol)

351. fatty-acid--CoA ligase (Iso-C15:0), EC 6.2.1.3
   ATP + CoA + H+ + fa3 → PPi + AMP + Iso-C15:0 CoA  (cytosol)

352. fatty-acid--CoA ligase (Iso-C16:0), EC 6.2.1.3
   ATP + CoA + H+ + fa6 → PPi + AMP + Iso-C16:0 CoA  (cytosol)

353. fatty-acid--CoA ligase (anteiso-C17:0), EC 6.2.1.3
   ATP + CoA + H+ + fa12 → PPi + AMP + Anteiso-C17:0 CoA  (cytosol)

354. fatty-acid--CoA ligase (Iso-C17:0), EC 6.2.1.3
   ATP + CoA + H+ + fa11 → PPi + AMP + Iso-C17:0 CoA  (cytosol)

355. S-Adenosyl-L-methionine:tRNA (uracil-5-)-methyltransferase, EC 2.1.1.35
   S-Adenosyl-L-methionine + tRNA uridine → S-Adenosyl-homocysteine + H+ + tRNA containing thymine  (cytosol)

356. S-Adenosyl-L-methionine:tRNA (guanine-N7-)-methyltransferase, EC 2.1.1.33
   S-Adenosyl-L-methionine + tRNA guanine → S-Adenosyl-homocysteine + tRNA containing N7-methylguanine  (cytosol)

357. rxn11599, EC 3.5.2.6
   H2O + Penicillin G → H+ + Benzylpenicilloic acid  (cytosol)

358. S-Adenosyl-L-methionine:tRNA (uracil-5-)-methyltransferase, EC 2.1.1.35
   S-Adenosyl-L-methionine + tRNA UpsiC → S-Adenosyl-homocysteine + H+ + tRNA TpsiC  (cytosol)

359. 4-Coumarate:oxygen oxidoreductase, EC 1.14.18.1
   O2 + 4-Coumarate → H2O + Caffeoquinone  (cytosol)

360. ferrochelatase
   Fe2+ + Protoporphyrin ⇌ Heme + 2 H+  (cytosol)

361. adenine phosphoribosyltransferase, EC 2.4.2.7
   PPi + AICAR ⇌ PRPP + C04051  (cytosol)

362. 3-Hydroxybutyryl-CoA-hydratase
   H2O + Crotonyl-CoA ⇌ 3-Hydroxybutyryl-CoA  (cytosol)

363. 3-Hydroxybutyryl-CoA-reductase
   NAD + 3-Hydroxybutyryl-CoA ⇌ NADH + H+ + Acetoacetyl-CoA  (cytosol)

364. ferredoxin-NADP reductase, EC 1.18.1.2
   NADP + H+ + ferrodoxin (reduced form 4:2) ⇌ NADPH + ferrodoxin (oxidized form 4:2)  (cytosol)

365. Spermidine dehydrogenase
   4-Aminobutanal + 1,3-Propanediamine + FADH2 → H2O + FAD + Spermidine  (cytosol)

366. Peptidoglycan subunit synthesis
   2 Undecaprenyl-diphospho-N-acetylmuramoyl--N-acetylglucosamine-L-ala-D-glu-meso-2-6-diaminopimeloyl-D-ala-D-ala → 2 H+ + 2 Bactoprenyl diphosphate + two linked disacharide pentapeptide murein units (uncrosslinked, middle of chain)  (cytosol)

367. ATP:N-acetyl-D-hexosamine 1-phosphotransferase, EC 2.7.1.162
   ATP + N-Acetyl-D-hexosamine ⇌ ADP + N-Acetyl-alpha-D-hexosamine 1-phosphate  (cytosol)

368. [enzyme]-S-sulfanylcysteine:tRNA-uridine sulfurtransferase(ATP-hydrolysing), EC 2.8.1.4
   ATP + tRNA uridine + C15812 ⇌ PPi + AMP + C15811 + tRNA containing s2U  (cytosol)

369. ATP:[protein]-L-tyrosine O-phosphotransferase (receptor-type), EC 2.7.10.1, 2.7.10.2, 2.7.12.1, 2.7.12.2
   ATP + Protein tyrosine → ADP + Protein tyrosine phosphate  (cytosol)

370. Protein-tyrosine-phosphate phosphohydrolase, EC 3.1.3.48
   H2O + Protein tyrosine phosphate → Phosphate + H+ + Protein tyrosine  (cytosol)